Organism: Microbacterium telephonicum. Proteins placed by automatic annotation (unreviewed entries).

Sub-pathway: D-xylulose 5-phosphate from L-arabinose (bacterial route)
Step 1 of 3: L-arabinose isomerase (EC 5.3.1.4). Genes: araA (C7474_0672, A0A498CCD3)
  beta-L-arabinopyranose = L-ribulose [RHEA:14821]

Pathway: L-arabinose degradation via L-ribulose (carbohydrate degradation) in Microbacterium telephonicum.
